# Mismatch repair - Podospora pseudocomata
KEGG pathway ppsd03430
Organism: Podospora pseudocomata (Eukaryotes > Fungi > Ascomycetes > Sordariomycetes)
Projected from a reference pathway through KEGG orthologs, so not all of it need apply to this organism.
Class: Genetic Information Processing > Replication and repair

Genes:
* srs2 (87910104): ATP-dependent DNA helicase srs2 [K03657; EC 5.6.2.4]
* PMS1 (87911751): ATP-binding mismatch repair protein [K10858]
* mlh1 (87911889): DNA mismatch repair protein Mlh1 [K08734]
* MSH6 (87910711): DNA mismatch repair protein msh6 [K08737]
* msh2 (87911258): MSH2 protein [K08735]
* MSH3 (87905206): Mismatch repair protein msh3 [K08736]
* MLH3 (87909184): DNA mismatch repair protein [K08739]
* rfc1 (87909109): DNA replication factor [K10754]
